Nucleotide metabolism > purines > ribonucleotide (RN) anabolism > glycinamide RN transformylase
Oropetium thomaeum, MapMan bin assignment (PLAZA 5.0)

Identifier: 6.1.1.3
Parent bin: Nucleotide metabolism > purines > ribonucleotide (RN) anabolism

Genes assigned to this bin (1):
- Ot_Chr6_g20886
